Atrazine degradation - Herbaspirillum hiltneri
KEGG pathway hht00791
Organism: Herbaspirillum hiltneri (Prokaryotes > Bacteria > Betaproteobacteria > Herbaspirillum)
The steps and any description are KEGG's general ones. This genome's genes are matched to them by orthology.
Class: Metabolism > Xenobiotics biodegradation and metabolism

Reactions
  Urea => CO2. Urea + H2O <=> CO2 + 2 Ammonia (R00131, EC 3.5.1.5). Catalysed by urease subunit alpha: ureC (F506_08455), ureC (F506_19490); urease subunit beta: ureB (F506_08450), ureB (F506_19485); urease subunit gamma: ureA (F506_08445), ureA (F506_19480).
  Urea-1-carboxylate => CO2. Urea-1-carboxylate + H2O <=> 2 CO2 + 2 Ammonia (R00005, EC 3.5.1.54). Catalysed by allophanate hydrolase: F506_18675.
  Urea => HCO3-. Urea + 2 H2O <=> HCO3- + 2 Ammonia (R13420, EC 3.5.1.5). Catalysed by urease subunit alpha: ureC; urease subunit beta: ureB; urease subunit gamma: ureA.
  Biuret => Urea-1-carboxylate. Biuret + H2O <=> Urea-1-carboxylate + Ammonia (R05563, EC 3.5.1.84). Catalysed by biuret amidohydrolase: F506_18720, F506_18710.
  Triuret + H2O <=> 1-Carboxybiuret + Ammonia (R13636, EC 3.5.2.-). Catalysed by triuret hydrolase: F506_18720.

Compounds on the reference map, across all species
CO2; Urea; HCO3-; Urea-1-carboxylate; Cyanamide; Atrazine; Hydroxyatrazine; N-Isopropylammelide; Cyanuric acid; Biuret; Deisopropylatrazine; Deisopropylhydroxyatrazine; N-Ethylammelide; Deethylatrazine; Deisopropyldeethylatrazine; Ammeline; Ammelide; 2-Chloro-4-hydroxy-6-amino-1,3,5-triazine; Melamine; Cyromazine; N-Cyclopropylammeline; N-Cyclopropylammelide; 1-Carboxybiuret; Urea-1,3-dicarboxylate
